Pathway: Pentose phosphate pathway - Culicoides brevitarsis
KEGG pathway cbri00030
Organism: Culicoides brevitarsis (Eukaryotes > Animals > Insects > Diptera)
Derived from the reference map by orthology, which does not show that the pathway is active here.
Class: Metabolism > Carbohydrate metabolism

The pentose phosphate pathway is a process of glucose turnover that produces NADPH as reducing equivalents and pentoses as essential parts of nucleotides. There are two different phases in the pathway. One is irreversible oxidative phase in which glucose-6P is converted to ribulose-5P by oxidative decarboxylation, and NADPH is generated. The other is reversible non-oxidative phase in which phosphorylated sugars are interconverted to generate xylulose-5P, ribulose-5P, and ribose-5P. Phosphoribosyl pyrophosphate (PRPP) formed from ribose-5P is an activated compound used in the biosynthesis of histidine and purine/pyrimidine nucleotides. This pathway map also shows the Entner-Doudoroff pathway where 6-P-gluconate is dehydrated and then cleaved into pyruvate and glyceraldehyde-3P.

Pentose phosphate pathway (Pentose phosphate cycle) (module M00004, complete in this genome):
Step 1: beta-D-Glucose 6-phosphate => D-Glucono-1,5-lactone 6-phosphate. beta-D-Glucose 6-phosphate + NADP+ <=> D-Glucono-1,5-lactone 6-phosphate + NADPH + H+ (R02736, EC 1.1.1.363, 1.1.1.49). Catalysed by glucose-6-phosphate 1-dehydrogenase: Zw (134835943). Alternatively: beta-D-Glucose 6-phosphate + NAD+ <=> D-Glucono-1,5-lactone 6-phosphate + NADH + H+ (R10907, EC 1.1.1.363). Catalysed by glucose-6-phosphate 1-dehydrogenase: Zw.
Step 2: D-Glucono-1,5-lactone 6-phosphate => 6-Phospho-D-gluconate. D-Glucono-1,5-lactone 6-phosphate + H2O <=> 6-Phospho-D-gluconate (R02035, EC 3.1.1.31). Catalysed by 6-phosphogluconolactonase: 134838400.
Step 3: 6-Phospho-D-gluconate => D-Ribulose 5-phosphate. 6-Phospho-D-gluconate + NADP+ <=> D-Ribulose 5-phosphate + CO2 + NADPH + H+ (R01528, EC 1.1.1.44). Catalysed by 6-phosphogluconate dehydrogenase: Pgd (134831925). Alternatively: 6-Phospho-D-gluconate + NAD+ <=> D-Ribulose 5-phosphate + CO2 + NADH + H+ (R10221, EC 1.1.1.343). Catalysed by 6-phosphogluconate dehydrogenase: Pgd.
Step 4: D-Ribulose 5-phosphate <=> D-Xylulose 5-phosphate (R01529, EC 5.1.3.1). Catalysed by ribulose-phosphate 3-epimerase: Rpe (134830466).
Step 5: From the product of step 3: D-Ribulose 5-phosphate <=> D-Ribose 5-phosphate. D-Ribose 5-phosphate <=> D-Ribulose 5-phosphate (R01056, EC 5.3.1.6). Catalysed by ribose 5-phosphate isomerase A: Rpi (134836555).
Step 6: D-Ribose 5-phosphate + D-Xylulose 5-phosphate <=> Sedoheptulose 7-phosphate + D-Glyceraldehyde 3-phosphate. Sedoheptulose 7-phosphate + D-Glyceraldehyde 3-phosphate <=> D-Ribose 5-phosphate + D-Xylulose 5-phosphate (R01641, EC 2.2.1.1). Catalysed by transketolase: 134827793.
Step 7: Sedoheptulose 7-phosphate + D-Glyceraldehyde 3-phosphate <=> D-Erythrose 4-phosphate + D-Fructose 6-phosphate (R08575, EC 2.2.1.2). Catalysed by transaldolase: Taldo (134828136).
Step 8: D-Erythrose 4-phosphate + D-Xylulose 5-phosphate <=> D-Fructose 6-phosphate + D-Glyceraldehyde 3-phosphate. D-Fructose 6-phosphate + D-Glyceraldehyde 3-phosphate <=> D-Erythrose 4-phosphate + D-Xylulose 5-phosphate (R01067, EC 2.2.1.1). Catalysed by transketolase: 134827793.
Step 9: D-Fructose 6-phosphate <=> alpha-D-Glucose 6-phosphate. alpha-D-Glucose 6-phosphate <=> D-Fructose 6-phosphate (R13199, EC 5.3.1.9). Catalysed by glucose-6-phosphate isomerase: Pgi (134832340).
Step 10: alpha-D-Glucose 6-phosphate <=> beta-D-Glucose 6-phosphate (R02739, EC 5.3.1.9). Catalysed by glucose-6-phosphate isomerase: Pgi.

Further reactions:
- D-Fructose 6-phosphate => D-Fructose 1,6-bisphosphate. ATP + D-Fructose 6-phosphate <=> ADP + D-Fructose 1,6-bisphosphate (R00756, EC 2.7.1.11). Catalysed by 6-phosphofructokinase 1: Pfk (134832730).
- D-Fructose 1,6-bisphosphate <=> D-Glyceraldehyde 3-phosphate. D-Fructose 1,6-bisphosphate <=> Glycerone phosphate + D-Glyceraldehyde 3-phosphate (R01068, EC 4.1.2.13). Catalysed by fructose-bisphosphate aldolase, class I: 134827279.
- D-Ribose 5-phosphate <=> 5-Phospho-alpha-D-ribose 1-diphosphate. ATP + D-Ribose 5-phosphate <=> AMP + 5-Phospho-alpha-D-ribose 1-diphosphate (R01049, EC 2.7.6.1). Catalysed by ribose-phosphate pyrophosphokinase: Prps (134832583).
- D-Fructose 1,6-bisphosphate => D-Fructose 6-phosphate. D-Fructose 1,6-bisphosphate + H2O <=> D-Fructose 6-phosphate + Orthophosphate (R00762, EC 3.1.3.11). Catalysed by fructose-1,6-bisphosphatase I: fbp (134828367).
- alpha-D-Glucose 6-phosphate <=> beta-D-Fructose 6-phosphate (R02740, EC 5.3.1.9). Catalysed by glucose-6-phosphate isomerase: Pgi.
- D-Glycerate => 2-Phospho-D-glycerate. D-Glycerate + ATP <=> 2-Phospho-D-glycerate + ADP (R08572, EC 2.7.1.165). Catalysed by glycerate 2-kinase: 134830054.
- D-Glucose => D-Glucono-1,5-lactone. D-Glucose + Quinone <=> D-Glucono-1,5-lactone + Hydroquinone (R00305, EC 1.1.5.9). Catalysed by glucose 1-dehydrogenase (FAD, quinone): Gld (134832465).
- alpha-D-Ribose 1-phosphate <=> D-Ribose 5-phosphate (R01057, EC 5.4.2.2). Catalysed by phosphoglucomutase: Pgm1 (134829738).
- 2-Deoxy-D-ribose 5-phosphate <=> D-Glyceraldehyde 3-phosphate. 2-Deoxy-D-ribose 5-phosphate <=> D-Glyceraldehyde 3-phosphate + Acetaldehyde (R01066, EC 4.1.2.4). Catalysed by deoxyribose-phosphate aldolase: Dera (134834814).

Other genes on the map:
- 134833838

Modules complete in this genome:
- Pentose phosphate pathway (Pentose phosphate cycle) (M00004)
- PRPP biosynthesis, ribose-5P => PRPP (M00005)
- Pentose phosphate pathway, oxidative phase, glucose-6P => ribulose-5P (M00006)
- Pentose phosphate pathway, non-oxidative phase, fructose-6P => ribose-5P (M00007)
